A KEGG organism pathway
Organism: Endozoicomonas euniceicola (Prokaryotes > Bacteria > other Gammaproteobacteria > Endozoicomonas)
Projected from a reference pathway through KEGG orthologs, so not all of it need apply to this organism.

Interactions and regulation (reference wiring, genes placed by orthology):
Key: -> activation, -| inhibition, => induced expression, =| repressed expression, --- binding, -+- dissociation, ..> indirect effect, -/- lost interaction, ... state change.
ptsI -> NX720_19295 [ptsH] (phosphorylation)
NX720_19295 [ptsH] -> the complex of crr + ptsG; nagE; crr; the complex of NX720_23005 [celB]/NX720_02565 [celB] + NX720_25050 [celA] + NX720_19355 [celC] (phosphorylation)
The complex of crr + ptsG is linked to D-Glucose 6-phosphate (relation type not given)
nagE is linked to N-Acetyl-D-glucosamine 6-phosphate (relation type not given)
crr is linked to Maltose 6'-phosphate/D-Glucose 6-phosphate (relation type not given)
crr is linked to Arbutin 6-phosphate/Salicin 6-phosphate/6-Phospho-beta-D-glucosyl-(1,4)-D-glucose (relation type not given)
crr is linked to N-Acetylmuramic acid 6-phosphate (relation type not given)
crr is linked to alpha,alpha'-Trehalose 6-phosphate (relation type not given)
The complex of NX720_23005 [celB]/NX720_02565 [celB] + NX720_25050 [celA] + NX720_19355 [celC] is linked to N,N'-Diacetylchitobiose 6'-phosphate/6-Phospho-beta-D-glucosyl-(1,4)-D-glucose (relation type not given)
D-Glucose is linked to the complex of crr + ptsG (relation type not given)
N-Acetyl-D-glucosamine is linked to nagE (relation type not given)
Maltose/D-Glucose is linked to crr (relation type not given)
ptsP -> NX720_16665 [ptsO] (phosphorylation)
NX720_16665 [ptsO] -> ptsN (phosphorylation)
Arbutin/Salicin/Cellobiose is linked to crr (relation type not given)
Nitrogen is linked to ptsN (relation type not given)
alpha,alpha-Trehalose is linked to crr (relation type not given)
N-Acetylmuramate is linked to crr (relation type not given)
Cellobiose/Chitobiose is linked to the complex of NX720_23005 [celB]/NX720_02565 [celB] + NX720_25050 [celA] + NX720_19355 [celC] (relation type not given)

Genes:
ptsI (NX720_19220): phosphoenolpyruvate-protein phosphotransferase PtsI [K08483; EC 2.7.3.9]
NX720_19295: HPr family phosphocarrier protein [K02784]
crr (NX720_19315): PTS glucose transporter subunit IIA [K02777; EC 2.7.1.-]
ptsG (NX720_19275): PTS glucose transporter subunit IIBC [K02779; EC 2.7.1.199]
ptsG (NX720_19335): PTS glucose transporter subunit IIBC [K02779; EC 2.7.1.199]
nagE (NX720_15030): N-acetylglucosamine-specific PTS transporter subunit IIBC [K02804; EC 2.7.1.193]
NX720_19355: PTS lactose/cellobiose transporter subunit IIA [K02759; EC 2.7.1.196, 2.7.1.205]
NX720_25050: PTS sugar transporter subunit IIB [K02760; EC 2.7.1.196, 2.7.1.205]
NX720_23005: PTS sugar transporter subunit IIC [K02761]
NX720_02565: PTS sugar transporter subunit IIC [K02761]
ptsP (NX720_12380): phosphoenolpyruvate--protein phosphotransferase [K08484; EC 2.7.3.9]
NX720_16665: HPr family phosphocarrier protein [K08485]
ptsN (NX720_16655): PTS IIA-like nitrogen regulatory protein PtsN [K02806; EC 2.7.1.-]

This pathway is Phosphotransferase system (PTS) - Endozoicomonas euniceicola.
KEGG pathway eei02060
Class: Environmental Information Processing > Membrane transport
